2585119.3 (emmamglass/ProbioticsAndWomensHealth): Vitamin B6 metabolism
Organism: Alistipes dispar
10 reactions and 8 genes.
The model file names no subsystems; reactions are grouped by the subsystem or pathway that their identifiers have in BiGG, VMH, KEGG or MetaCyc, so a group may be only a fragment of its pathway.
Identifiers like ada:A5CPEGH6_23920 are KEGG genes, often of other species, which seem to stand in for this genome's matching genes.

reaction | equation | compartment | EC | gene rule | PMID
rxn03445_c: O-Phospho-4-hydroxy-L-threonine:2-oxoglutarate aminotransferase | 4-(Phosphonooxy)-threonine + 2-Oxoglutarate ⇌ 2-Oxo-3-hydroxy-4-phosphobutanoate + L-Glutamate | cytosol | 2.6.1.52 | ada:A5CPEGH6_23920 | -
rxn02939_c: 4-phospho-D-erythronate:NAD+ 2-oxidoreductase | 4-Phosphoerythronate + NAD ⇌ 2-Oxo-3-hydroxy-4-phosphobutanoate + NADH + H+ | cytosol | 1.1.1.290 | ada:A5CPEGH6_08170 | -
rxn03951_c: NAD-dependent threonine 4-phosphate dehydrogenase | NAD + 4-(Phosphonooxy)-threonine ⇌ 2-Amino-3-oxo-4-phosphonooxybutyrate + NADH + H+ | cytosol | 1.1.1.262 | rhj:HZY79_12550 or afd:Alfi_1146 | -
rxn05116_c: rxn05116 | H+ + 2-Amino-3-oxo-4-phosphonooxybutyrate → 3-Amino-2-oxopropyl phosphate + CO2 | cytosol | - | rhj:HZY79_12550 or afd:Alfi_1146 | -
rxn04070_c: pyridoxine 5'-phosphate synthase | 3-Amino-2-oxopropyl phosphate + 1-deoxy-D-xylulose5-phosphate → Pyridoxine phosphate + 2 H2O + Phosphate + H+ | cytosol | 2.6.99.2 | ada:A5CPEGH6_08630 or thet:F1847_02130 | -
rxn38693_c: 1.4.3.5 (Plastidal) | O2 + Pyridoxine phosphate → Pyridoxal phosphate + H2O2 | cytosol | 1.4.3.5 | ova:OBV_32760 | -
rxn31960_c: 1.4.3.5 (Plastidal) | Pyridoxamine phosphate + H2O + O2 → NH3 + Pyridoxal phosphate + H2O2 | cytosol | 1.4.3.5 | ova:OBV_32760 | -
rxn01252_c: Pyridoxine:oxygen oxidoreductase (deaminating) | Pyridoxol + O2 → Pyridoxal + H2O2 | cytosol | 1.1.3.12, 1.4.3.5 | ova:OBV_32760 | -
rxn01251_c: Pyridoxamine:oxygen oxidoreductase (deaminating) | PM + H2O + O2 → NH3 + H2O2 + Pyridoxal | cytosol | 1.4.3.5 | ova:OBV_32760 | -
rxn03446_c: O-Phospho-4-hydroxy-L-threonine phospho-lyase (adding water) | H2O + 4-(Phosphonooxy)-threonine → 4-Hydroxy-L-threonine + Phosphate | cytosol | 4.2.3.1 | cai:Caci_2716 | -

Genes: ada:A5CPEGH6_23920, rhj:HZY79_12550, afd:Alfi_1146, ada:A5CPEGH6_08170, ada:A5CPEGH6_08630, thet:F1847_02130, ova:OBV_32760, cai:Caci_2716